Protein biosynthesis > mRNA quality control > NGD No-Go Decay
Beta vulgaris, MapMan bin assignment (PLAZA 5.0)

Identifier: 17.3.3
Parent bin: Protein biosynthesis > mRNA quality control
Child terms with annotated genes: Protein biosynthesis > mRNA quality control > NGD No-Go Decay > DOM34-HBS1 aberrant mRNA detection complex (3); Protein biosynthesis > mRNA quality control > NGD No-Go Decay > Ribosome-associated Quality Control (RQC) complex (3); Protein biosynthesis > mRNA quality control > NGD No-Go Decay > peptidyl-tRNA hydrolase (VMS1) (1)

Protein biosynthesis > mRNA quality control > NGD No-Go Decay > DOM34-HBS1 aberrant mRNA detection complex (3):
EL10Ac1g01549, EL10Ac2g03735, EL10Ac4g09413

Protein biosynthesis > mRNA quality control > NGD No-Go Decay > Ribosome-associated Quality Control (RQC) complex (3):
EL10Ac3g06291, EL10Ac9g22256, EL10Ac8g18974

Protein biosynthesis > mRNA quality control > NGD No-Go Decay > peptidyl-tRNA hydrolase (VMS1) (1):
EL10Ac1g00937
